Organism: Citrus clementina
Source: MapMan bin assignment (PLAZA 5.0)

Genes assigned to this bin (1):
- LOC18047918 (protein TPX2)

MapMan bin: Cell cycle organisation > cytokinesis > cell-plate formation > alpha-AURORA kinase activator (TPXL2/3)
Identifier: 13.4.2.2
Parent bin: Cell cycle organisation > cytokinesis > cell-plate formation
